Pathway: DNA replication - Sphingobium fuliginis KK22
KEGG pathway sbar03030
Organism: Sphingobium fuliginis KK22 (Prokaryotes > Bacteria > Alphaproteobacteria > Sphingobium)
Derived from the reference map by orthology, which does not show that the pathway is active here.
Class: Genetic Information Processing > Replication and repair

Genes
  dnaQ (H5V43_13750): DNA polymerase III subunit epsilon [K02342; EC 2.7.7.7]
  dnaE (H5V43_06050): DNA polymerase III subunit alpha [K02337; EC 2.7.7.7]
  H5V43_05265: DNA polymerase III subunit gamma/tau [K02343; EC 2.7.7.7]
  H5V43_05635: AAA family ATPase [K02341; EC 2.7.7.7]
  H5V43_13610: DNA polymerase III subunit delta [K02340; EC 2.7.7.7]
  H5V43_01225: DNA polymerase III subunit chi [K02339; EC 2.7.7.7]
  H5V43_15320: DNA polymerase III subunit beta [K02338; EC 2.7.7.7]
  H5V43_02855: replicative DNA helicase [K02314; EC 5.6.2.3]
  H5V43_04755: DNA primase [K02316; EC 2.7.7.101]
  ssb (H5V43_13035): single-stranded DNA-binding protein [K03111]
  H5V43_22840: single-stranded DNA-binding protein [K03111]
  H5V43_23270: single-stranded DNA-binding protein [K03111]
  H5V43_23320: single-stranded DNA-binding protein [K03111]
  rnhA (H5V43_10180): ribonuclease HI [K03469; EC 3.1.26.4]
  H5V43_08500: histidine phosphatase family protein [K22316; EC 3.1.26.4, 3.1.3.73]
  H5V43_00360: ribonuclease HII [K03470; EC 3.1.26.4]
  polA (H5V43_15370): DNA polymerase I [K02335; EC 2.7.7.7]
  ligA (H5V43_03135): NAD-dependent DNA ligase LigA [K01972; EC 6.5.1.2]
